AGORA2 Lachnospiraceae nov ERR1022289: Glycerophospholipid metabolism (part 2 of 2)
Organism: Lachnospiraceae nov ERR1022289
169 reactions and 23 genes.
Reactions are grouped by the subsystem they have in other AGORA2 strains.

88. anteisopentadecanoyl-phosphatidylserine decarboxylase (PSDAI15), EC 4.1.1.65
   H+ + Phosphatidylserine (12-methyl-tetradecanoyl, anteiso-C15) -> CO2 + Phosphatidylethanolamine (12-methyl-tetradecanoyl, anteiso-C15)  (cytoplasm)
   Genes: ERR1022289.contigs.RAST.CDS.3858

89. anteisoheptadecanoyl-glycerol-3-phosphate O-acyltransferase (G3PATAI17), EC 2.3.1.15
   fa12coa,Anteiso-C17:0 CoA Anteisoheptadecanoyl-CoA + Glycerol 3-phosphate -> 1-anteisoheptadecanoyl-sn-glycerol 3-phosphate (14-methyl-hexadecanoyl, anteiso-C17) + CoA  (cytoplasm)
   Genes: (ERR1022289.contigs.RAST.CDS.3839 or ERR1022289.contigs.RAST.CDS.3877) and ERR1022289.contigs.RAST.CDS.3868

90. anteisoheptadecanoyl-1-acylglycerol-3-phosphate O-acyltransferase (ACOAAGPATAI17), EC 2.3.1.51
   1-anteisoheptadecanoyl-sn-glycerol 3-phosphate (14-methyl-hexadecanoyl, anteiso-C17) + fa12coa,Anteiso-C17:0 CoA Anteisoheptadecanoyl-CoA -> CoA + 1,2-dianteisoheptadecanoyl-sn-glycerol 3-phosphate (14-methyl-hexadecanoyl, anteiso-C17)  (cytoplasm)
   Genes: ERR1022289.contigs.RAST.CDS.1505

91. anteisoheptadecanoyl-phosphatidate cytidylyltransferase (DASYNAI17), EC 2.7.7.41
   CTP + H+ + 1,2-dianteisoheptadecanoyl-sn-glycerol 3-phosphate (14-methyl-hexadecanoyl, anteiso-C17) -> CDP-1,2-dianteisoheptadecanoylglycerol (14-methyl-hexadecanoyl, anteiso-C17) + Diphosphate  (cytoplasm)
   Genes: ERR1022289.contigs.RAST.CDS.1913

92. anteisoheptadecanoyl-CDPdiacylglycerolsn-glycerol-3-phosphate 3-phosphatidyltransferase (PGSAAI17), EC 2.7.8.5
   CDP-1,2-dianteisoheptadecanoylglycerol (14-methyl-hexadecanoyl, anteiso-C17) + Glycerol 3-phosphate -> CMP + H+ + Phosphatidylglycerophosphate (14-methyl-hexadecanoyl, anteiso-C17)  (cytoplasm)
   Genes: ERR1022289.contigs.RAST.CDS.3426 or ERR1022289.contigs.RAST.CDS.2856

93. anteisoheptadecanoyl-Phosphatidylglycerophosphate phosphohydrolase (PGPPAI17), EC 3.1.3.27
   H2O + Phosphatidylglycerophosphate (14-methyl-hexadecanoyl, anteiso-C17) -> Phosphatidylglycerol (14-methyl-hexadecanoyl, anteiso-C17) + phosphate  (cytoplasm)
   Genes: ERR1022289.contigs.RAST.CDS.237

94. anteisoheptadecanoyl-CDPdiacylglycerol-serine O-phosphatidyltransferase (PSSAAI17), EC 2.7.8.8
   CDP-1,2-dianteisoheptadecanoylglycerol (14-methyl-hexadecanoyl, anteiso-C17) + L-serine -> CMP + H+ + Phosphatidylserine (14-methyl-hexadecanoyl, anteiso-C17)  (cytoplasm)
   Genes: ERR1022289.contigs.RAST.CDS.3859

95. anteisoheptadecanoyl-phosphatidylserine decarboxylase (PSDAI17), EC 4.1.1.65
   H+ + Phosphatidylserine (14-methyl-hexadecanoyl, anteiso-C17) -> CO2 + Phosphatidylethanolamine (14-methyl-hexadecanoyl, anteiso-C17)  (cytoplasm)
   Genes: ERR1022289.contigs.RAST.CDS.3858

96. isotetradecanoyl-glycerol-3-phosphate O-acyltransferase (G3PATI14), EC 2.3.1.15
   Glycerol 3-phosphate + H+ + fa1coa,Iso-C14:0 CoA Isotetradecanoyl-CoA -> 1-isotetradecanoyl-sn-glycerol 3-phosphate (12-methyl-tridecanoyl, iso-C14) + CoA  (cytoplasm)
   Genes: (ERR1022289.contigs.RAST.CDS.3839 or ERR1022289.contigs.RAST.CDS.3877) and ERR1022289.contigs.RAST.CDS.3868

97. isotetradecanoyl-1-acylglycerol-3-phosphate O-acyltransferase (ACOAAGPATI14), EC 2.3.1.51
   1-isotetradecanoyl-sn-glycerol 3-phosphate (12-methyl-tridecanoyl, iso-C14) + fa1coa,Iso-C14:0 CoA Isotetradecanoyl-CoA -> CoA + H+ + 1,2-diisotetradecanoyl-sn-glycerol 3-phosphate (12-methyl-tridecanoyl, iso-C14)  (cytoplasm)
   Genes: ERR1022289.contigs.RAST.CDS.1505

98. isotetradecanoyl-phosphatidate cytidylyltransferase (DASYNI14), EC 2.7.7.41
   CTP + H+ + 1,2-diisotetradecanoyl-sn-glycerol 3-phosphate (12-methyl-tridecanoyl, iso-C14) -> CDP-1,2-diisotetradecanoylglycerol (12-methyl-tridecanoyl, iso-C14) + Diphosphate  (cytoplasm)
   Genes: ERR1022289.contigs.RAST.CDS.1913

99. isotetradecanoyl-CDPdiacylglycerolsn-glycerol-3-phosphate 3-phosphatidyltransferase (PGSAI14), EC 2.7.8.5
   CDP-1,2-diisotetradecanoylglycerol (12-methyl-tridecanoyl, iso-C14) + Glycerol 3-phosphate -> CMP + H+ + Phosphatidylglycerophosphate (12-methyltridecanoyl, iso-C14)  (cytoplasm)
   Genes: ERR1022289.contigs.RAST.CDS.2856 or ERR1022289.contigs.RAST.CDS.3426

100. isotetradecanoyl-Phosphatidylglycerophosphate phosphohydrolase (PGPPI14), EC 3.1.3.27
   H2O + Phosphatidylglycerophosphate (12-methyltridecanoyl, iso-C14) -> Phosphatidylglycerol (12-methyltridecanoyl, iso-C14) + phosphate  (cytoplasm)
   Genes: ERR1022289.contigs.RAST.CDS.237

101. isotetradecanoyl-CDPdiacylglycerol-serine O-phosphatidyltransferase (PSSAI14), EC 2.7.8.8
   CDP-1,2-diisotetradecanoylglycerol (12-methyl-tridecanoyl, iso-C14) + L-serine -> CMP + H+ + Phosphatidylserine (12-methyl-tridecanoyl, iso-C14)  (cytoplasm)
   Genes: ERR1022289.contigs.RAST.CDS.3859

102. isotetradecanoyl-phosphatidylserine decarboxylase (PSDI14), EC 4.1.1.65
   H+ + Phosphatidylserine (12-methyl-tridecanoyl, iso-C14) -> CO2 + Phosphatidylethanolamine (12-methyl-tridecanoyl, iso-C14)  (cytoplasm)
   Genes: ERR1022289.contigs.RAST.CDS.3858

103. isopentadecanoyl-glycerol-3-phosphate O-acyltransferase (G3PATI15), EC 2.3.1.15
   Glycerol 3-phosphate + H+ + fa3coa,Iso-C15:0 CoA Isopentadecanoyl-CoA -> 1-isopentadecanoyl-sn-glycerol 3-phosphate (13-methyl-tetradecanoyl, iso-C15) + CoA  (cytoplasm)
   Genes: ERR1022289.contigs.RAST.CDS.3868 and (ERR1022289.contigs.RAST.CDS.3877 or ERR1022289.contigs.RAST.CDS.3839)

104. isopentadecanoyl-1-acylglycerol-3-phosphate O-acyltransferase (ACOAAGPATI15), EC 2.3.1.51
   1-isopentadecanoyl-sn-glycerol 3-phosphate (13-methyl-tetradecanoyl, iso-C15) + fa3coa,Iso-C15:0 CoA Isopentadecanoyl-CoA -> CoA + H+ + 1,2-diisopentadecanoyl-sn-glycerol 3-phosphate (13-methyl-tetradecanoyl, iso-C15)  (cytoplasm)
   Genes: ERR1022289.contigs.RAST.CDS.1505

105. isopentadecanoyl-phosphatidate cytidylyltransferase (DASYNI15), EC 2.7.7.41
   CTP + H+ + 1,2-diisopentadecanoyl-sn-glycerol 3-phosphate (13-methyl-tetradecanoyl, iso-C15) -> CDP-1,2-diisopentadecanoylglycerol (13-methyl-tetradecanoyl, iso-C15) + Diphosphate  (cytoplasm)
   Genes: ERR1022289.contigs.RAST.CDS.1913

106. isopentadecanoyl-CDPdiacylglycerolsn-glycerol-3-phosphate 3-phosphatidyltransferase (PGSAI15), EC 2.7.8.5
   CDP-1,2-diisopentadecanoylglycerol (13-methyl-tetradecanoyl, iso-C15) + Glycerol 3-phosphate -> CMP + H+ + Phosphatidylglycerophosphate (13-methyltetradecanoyl, iso-C15)  (cytoplasm)
   Genes: ERR1022289.contigs.RAST.CDS.3426 or ERR1022289.contigs.RAST.CDS.2856

107. isopentadecanoyl-Phosphatidylglycerophosphate phosphohydrolase (PGPPI15), EC 3.1.3.27
   H2O + Phosphatidylglycerophosphate (13-methyltetradecanoyl, iso-C15) -> Phosphatidylglycerol (13-methyltetradecanoyl, iso-C15) + phosphate  (cytoplasm)
   Genes: ERR1022289.contigs.RAST.CDS.237

108. isopentadecanoyl-CDPdiacylglycerol-serine O-phosphatidyltransferase (PSSAI15), EC 2.7.8.8
   CDP-1,2-diisopentadecanoylglycerol (13-methyl-tetradecanoyl, iso-C15) + L-serine -> CMP + H+ + Phosphatidylserine (13-methyl-tetradecanoyl, iso-C15)  (cytoplasm)
   Genes: ERR1022289.contigs.RAST.CDS.3859

109. isopentadecanoyl-phosphatidylserine decarboxylase (PSDI15), EC 4.1.1.65
   H+ + Phosphatidylserine (13-methyl-tetradecanoyl, iso-C15) -> CO2 + Phosphatidylethanolamine (13-methyl-tetradecanoyl, iso-C15)  (cytoplasm)
   Genes: ERR1022289.contigs.RAST.CDS.3858

110. isohexadecanoyl-glycerol-3-phosphate O-acyltransferase (G3PATI16), EC 2.3.1.15
   Glycerol 3-phosphate + H+ + fa6coa,Iso-C16:0 CoA Isohexadecanoyl-CoA -> 1-isohexadecanoyl-sn-glycerol 3-phosphate (14-methyl-pentadecanoyl, iso-C16) + CoA  (cytoplasm)
   Genes: (ERR1022289.contigs.RAST.CDS.3839 or ERR1022289.contigs.RAST.CDS.3877) and ERR1022289.contigs.RAST.CDS.3868

111. isohexadecanoyl-1-acylglycerol-3-phosphate O-acyltransferase (ACOAAGPATI16), EC 2.3.1.51
   1-isohexadecanoyl-sn-glycerol 3-phosphate (14-methyl-pentadecanoyl, iso-C16) + fa6coa,Iso-C16:0 CoA Isohexadecanoyl-CoA -> CoA + H+ + 1,2-diisohexadecanoyl-sn-glycerol 3-phosphate (14-methyl-pentadecanoyl, iso-C16)  (cytoplasm)
   Genes: ERR1022289.contigs.RAST.CDS.1505

112. isohexadecanoyl-phosphatidate cytidylyltransferase (DASYNI16), EC 2.7.7.41
   CTP + H+ + 1,2-diisohexadecanoyl-sn-glycerol 3-phosphate (14-methyl-pentadecanoyl, iso-C16) -> CDP-1,2-diisohexadecanoylglycerol (14-methyl-pentadecanoyl, iso-C16) + Diphosphate  (cytoplasm)
   Genes: ERR1022289.contigs.RAST.CDS.1913

113. isohexadecanoyl-CDPdiacylglycerolsn-glycerol-3-phosphate 3-phosphatidyltransferase (PGSAI16), EC 2.7.8.5
   CDP-1,2-diisohexadecanoylglycerol (14-methyl-pentadecanoyl, iso-C16) + Glycerol 3-phosphate -> CMP + H+ + Phosphatidylglycerophosphate (14-methylpentadecanoyl, iso-C16)  (cytoplasm)
   Genes: ERR1022289.contigs.RAST.CDS.2856 or ERR1022289.contigs.RAST.CDS.3426

114. isohexadecanoyl-Phosphatidylglycerophosphate phosphohydrolase (PGPPI16), EC 3.1.3.27
   H2O + Phosphatidylglycerophosphate (14-methylpentadecanoyl, iso-C16) -> Phosphatidylglycerol (14-methylpentadecanoyl, iso-C16) + phosphate  (cytoplasm)
   Genes: ERR1022289.contigs.RAST.CDS.237

115. isohexadecanoyl-CDPdiacylglycerol-serine O-phosphatidyltransferase (PSSAI16), EC 2.7.8.8
   CDP-1,2-diisohexadecanoylglycerol (14-methyl-pentadecanoyl, iso-C16) + L-serine -> CMP + H+ + Phosphatidylserine (14-methyl-pentadecanoyl, iso-C16)  (cytoplasm)
   Genes: ERR1022289.contigs.RAST.CDS.3859

116. isohexadecanoyl-phosphatidylserine decarboxylase (PSDI16), EC 4.1.1.65
   H+ + Phosphatidylserine (14-methyl-pentadecanoyl, iso-C16) -> CO2 + Phosphatidylethanolamine (14-methyl-pentadecanoyl, iso-C16)  (cytoplasm)
   Genes: ERR1022289.contigs.RAST.CDS.3858

117. isoheptadecanoyl-glycerol-3-phosphate O-acyltransferase (G3PATI17), EC 2.3.1.15
   Glycerol 3-phosphate + fa11coa, Iso-C17:0 CoA Isoheptadecanoyl-CoA -> 1-isoheptadecanoyl-sn-glycerol 3-phosphate (15-methyl-hexadecanoyl, iso-C17) + CoA  (cytoplasm)
   Genes: (ERR1022289.contigs.RAST.CDS.3839 or ERR1022289.contigs.RAST.CDS.3877) and ERR1022289.contigs.RAST.CDS.3868

118. isoheptadecanoyl-1-acylglycerol-3-phosphate O-acyltransferase (ACOAAGPATI17), EC 2.3.1.51
   1-isoheptadecanoyl-sn-glycerol 3-phosphate (15-methyl-hexadecanoyl, iso-C17) + fa11coa, Iso-C17:0 CoA Isoheptadecanoyl-CoA -> CoA + 1,2-diisoheptadecanoyl-sn-glycerol 3-phosphate (15-methyl-hexadecanoyl, iso-C17)  (cytoplasm)
   Genes: ERR1022289.contigs.RAST.CDS.1505

119. isoheptadecanoyl-phosphatidate cytidylyltransferase (DASYNI17), EC 2.7.7.41
   CTP + H+ + 1,2-diisoheptadecanoyl-sn-glycerol 3-phosphate (15-methyl-hexadecanoyl, iso-C17) -> CDP-1,2-diisoheptadecanoylglycerol (15-methyl-hexadecanoyl, iso-C17) + Diphosphate  (cytoplasm)
   Genes: ERR1022289.contigs.RAST.CDS.1913

120. isoheptadecanoyl-CDPdiacylglycerolsn-glycerol-3-phosphate 3-phosphatidyltransferase (PGSAI17), EC 2.7.8.5
   CDP-1,2-diisoheptadecanoylglycerol (15-methyl-hexadecanoyl, iso-C17) + Glycerol 3-phosphate -> CMP + H+ + Phosphatidylglycerophosphate (15-methyl-hexadecanoyl, iso-C17)  (cytoplasm)
   Genes: ERR1022289.contigs.RAST.CDS.2856 or ERR1022289.contigs.RAST.CDS.3426

121. isoheptadecanoyl-Phosphatidylglycerophosphate phosphohydrolase (PGPPI17), EC 3.1.3.27
   H2O + Phosphatidylglycerophosphate (15-methyl-hexadecanoyl, iso-C17) -> Phosphatidylglycerol (15-methyl-hexadecanoyl, iso-C17) + phosphate  (cytoplasm)
   Genes: ERR1022289.contigs.RAST.CDS.237

122. isoheptadecanoyl-CDPdiacylglycerol-serine O-phosphatidyltransferase (PSSAI17), EC 2.7.8.8
   CDP-1,2-diisoheptadecanoylglycerol (15-methyl-hexadecanoyl, iso-C17) + L-serine -> CMP + H+ + Phosphatidylserine (15-methyl-hexadecanoyl, iso-C17)  (cytoplasm)
   Genes: ERR1022289.contigs.RAST.CDS.3859

123. isoheptadecanoyl-phosphatidylserine decarboxylase (PSDI17), EC 4.1.1.65
   H+ + Phosphatidylserine (15-methyl-hexadecanoyl, iso-C17) -> CO2 + Phosphatidylethanolamine (15-methyl-hexadecanoyl, iso-C17)  (cytoplasm)
   Genes: ERR1022289.contigs.RAST.CDS.3858

124. glycerol-3-phosphate cytidylyltransferase (G3PCT), EC 2.7.7.39
   CTP + Glycerol 3-phosphate + H+ -> CDPglycerol + Diphosphate  (cytoplasm)

125. Glycerol-3-Phosphate Dehydrogenase (NAD) (G3PD1), EC 1.1.1.94
   Glycerol 3-phosphate + NAD+ <-> Dihydroxyacetone phosphate + H+ + NADH  (cytoplasm)
   Genes: ERR1022289.contigs.RAST.CDS.3838

126. Alkaline Phosphatase (ALKP), EC 3.1.3.1
   Dihydroxyacetone phosphate + H2O -> glycerone + phosphate  (cytoplasm)
   Genes: ERR1022289.contigs.RAST.CDS.3767 or ERR1022289.contigs.RAST.CDS.2036

127. glycerol-3-phosphate dehydrogenase (NADP) (G3PD2), EC 1.1.1.94
   Glycerol 3-phosphate + NADP+ -> Dihydroxyacetone phosphate + H+ + NADPH  (cytoplasm)
   Genes: ERR1022289.contigs.RAST.CDS.3838

128. Phosphatidylserine syntase (n-C14:0) (PSSA140), EC 2.7.8.8
   CDP-1,2-ditetradecanoylglycerol + L-serine -> CMP + H+ + phosphatidylserine (ditetradecanoyl, n-C14:0)  (cytoplasm)
   Genes: ERR1022289.contigs.RAST.CDS.3859

129. Phosphatidylserine decarboxylase (n-C14:0) (PSD140), EC 4.1.1.65
   H+ + phosphatidylserine (ditetradecanoyl, n-C14:0) -> CO2 + phosphatidylethanolamine (ditetradecanoyl, n-C14:0)  (cytoplasm)
   Genes: ERR1022289.contigs.RAST.CDS.3858

130. anteisopentadecanoyl-UDP-glucosyltransferase (monoglucosyl) (AIPDUDPMG)
   1,2-Dianteisopentadecanoyl-sn-glycerol + UDPglucose <-> H+ + Monoglucosyl-1,2 dianteisopentadecanoylglycerol + UDP  (cytoplasm)
   Genes: ERR1022289.contigs.RAST.CDS.3876

131. anteisopentadecanoyl-UDP-glucosyltransferase (diglucosyl) (AIPDUDPG)
   Monoglucosyl-1,2 dianteisopentadecanoylglycerol + UDPglucose <-> Diglucosyl-1,2 dianteisopentadecanoylglycerol + H+ + UDP  (cytoplasm)
   Genes: ERR1022289.contigs.RAST.CDS.3876

132. Glycerophosphodiester Phosphodiesterase (Glycerophosphocholine) (GPDDA1), EC 3.1.4.2, 3.1.4.46
   sn-Glycero-3-phosphocholine + H2O -> Choline + Glycerol 3-phosphate + H+  (cytoplasm)
   Genes: ERR1022289.contigs.RAST.CDS.1608 or ERR1022289.contigs.RAST.CDS.1332

133. Lysophospholipase L1 (2-acylglycerophosphoethanolamine, n-C12:0) (LPLIPAL1E120), EC 3.1.1.5
   1-Acyl-sn-glycero-3-phosphoethanolamine (n-C12:0) + H2O -> laurate + sn-Glycero-3-phosphoethanolamine + H+  (cytoplasm)
   Genes: ERR1022289.contigs.RAST.CDS.598

134. Glycerophosphodiester phosphodiesterase (Glycerophosphoethanolamine) (GPDDA2), EC 3.1.4.46
   sn-Glycero-3-phosphoethanolamine + H2O -> Ethanolamine + Glycerol 3-phosphate + H+  (cytoplasm)
   Genes: ERR1022289.contigs.RAST.CDS.1332 or ERR1022289.contigs.RAST.CDS.1608

135. Lysophospholipase L1 (2-acylglycerophosphoethanolamine, n-C14:0) (LPLIPAL1E140), EC 3.1.1.5
   1-Acyl-sn-glycero-3-phosphoethanolamine (n-C14:0) + H2O -> sn-Glycero-3-phosphoethanolamine + H+ + tetradecanoate (n-C14:0)  (cytoplasm)
   Genes: ERR1022289.contigs.RAST.CDS.598

136. Lysophospholipase L1 (2-acylglycerophosphoethanolamine, n-C14:1) (LPLIPAL1E141), EC 3.1.1.5
   1-Acyl-sn-glycero-3-phosphoethanolamine (n-C14:1) + H2O -> sn-Glycero-3-phosphoethanolamine + H+ + tetradecenoate (n-C14:1)  (cytoplasm)
   Genes: ERR1022289.contigs.RAST.CDS.598

137. Lysophospholipase L1 (2-acylglycerophosphoethanolamine, n-C16:0) (LPLIPAL1E160), EC 3.1.1.5
   1-Acyl-sn-glycero-3-phosphoethanolamine (n-C16:0) + H2O -> sn-Glycero-3-phosphoethanolamine + H+ + Hexadecanoate (n-C16:0)  (cytoplasm)
   Genes: ERR1022289.contigs.RAST.CDS.598

138. Lysophospholipase L1 (2-acylglycerophosphoethanolamine, n-C16:1) (LPLIPAL1E161), EC 3.1.1.5
   1-Acyl-sn-glycero-3-phosphoethanolamine (n-C16:1) + H2O -> sn-Glycero-3-phosphoethanolamine + H+ + Hexadecenoate (n-C16:1)  (cytoplasm)
   Genes: ERR1022289.contigs.RAST.CDS.598

139. Lysophospholipase L1 (2-acylglycerophosphoethanolamine, n-C18:0) (LPLIPAL1E180), EC 3.1.1.5
   1-Acyl-sn-glycero-3-phosphoethanolamine (n-C18:0) + H2O -> sn-Glycero-3-phosphoethanolamine + H+ + octadecanoate (n-C18:0)  (cytoplasm)
   Genes: ERR1022289.contigs.RAST.CDS.598

140. Lysophospholipase L1 (2-acylglycerophosphoethanolamine, n-C18:1) (LPLIPAL1E181), EC 3.1.1.5
   1-Acyl-sn-glycero-3-phosphoethanolamine (n-C18:1) + H2O -> sn-Glycero-3-phosphoethanolamine + H+ + octadecenoate (n-C18:1)  (cytoplasm)
   Genes: ERR1022289.contigs.RAST.CDS.598

141. Lysophospholipase L1 (2-acylglycerophosphoglycerol, n-C12:0) (LPLIPAL1G120), EC 3.1.1.5
   1-Acyl-sn-glycero-3-phosphoglycerol (n-C12:0) + H2O -> laurate + Glycerophosphoglycerol + H+  (cytoplasm)
   Genes: ERR1022289.contigs.RAST.CDS.598

142. Glycerophosphodiester phosphodiesterase (Glycerophosphoglycerol) (GPDDA4), EC 3.1.4.46
   Glycerophosphoglycerol + H2O -> Glycerol 3-phosphate + Glycerol + H+  (cytoplasm)
   Genes: ERR1022289.contigs.RAST.CDS.1332 or ERR1022289.contigs.RAST.CDS.1608

143. Lysophospholipase L1 (2-acylglycerophosphoglycerol, n-C14:0) (LPLIPAL1G140), EC 3.1.1.5
   1-Acyl-sn-glycero-3-phosphoglycerol (n-C14:0) + H2O -> Glycerophosphoglycerol + H+ + tetradecanoate (n-C14:0)  (cytoplasm)
   Genes: ERR1022289.contigs.RAST.CDS.598

144. Lysophospholipase L1 (2-acylglycerophosphoglycerol, n-C14:1) (LPLIPAL1G141), EC 3.1.1.5
   1-Acyl-sn-glycero-3-phosphoglycerol (n-C14:1) + H2O -> Glycerophosphoglycerol + H+ + tetradecenoate (n-C14:1)  (cytoplasm)
   Genes: ERR1022289.contigs.RAST.CDS.598

145. Lysophospholipase L1 (2-acylglycerophosphoglycerol, n-C16:0) (LPLIPAL1G160), EC 3.1.1.5
   1-Acyl-sn-glycero-3-phosphoglycerol (n-C16:0) + H2O -> Glycerophosphoglycerol + H+ + Hexadecanoate (n-C16:0)  (cytoplasm)
   Genes: ERR1022289.contigs.RAST.CDS.598

146. Lysophospholipase L1 (2-acylglycerophosphoglycerol, n-C16:1) (LPLIPAL1G161), EC 3.1.1.5
   1-Acyl-sn-glycero-3-phosphoglycerol (n-C16:1) + H2O -> Glycerophosphoglycerol + H+ + Hexadecenoate (n-C16:1)  (cytoplasm)
   Genes: ERR1022289.contigs.RAST.CDS.598

147. Lysophospholipase L1 (2-acylglycerophosphoglycerol, n-C18:0) (LPLIPAL1G180), EC 3.1.1.5
   1-Acyl-sn-glycero-3-phosphoglycerol (n-C18:0) + H2O -> Glycerophosphoglycerol + H+ + octadecanoate (n-C18:0)  (cytoplasm)
   Genes: ERR1022289.contigs.RAST.CDS.598

148. Lysophospholipase L1 (2-acylglycerophosphoglycerol, n-C18:1) (LPLIPAL1G181), EC 3.1.1.5
   1-Acyl-sn-glycero-3-phosphoglycerol (n-C18:1) + H2O -> Glycerophosphoglycerol + H+ + octadecenoate (n-C18:1)  (cytoplasm)
   Genes: ERR1022289.contigs.RAST.CDS.598

149. Lysophospholipase L2 (2-acylglycerophosphotidate, n-C12:0) (LPLIPAL2A120), EC 3.1.1.5
   2-dodecanoyl-sn-glycerol 3-phosphate + H2O -> laurate + Glycerol 3-phosphate + 2 H+  (cytoplasm)
   Genes: ERR1022289.contigs.RAST.CDS.598

150. Lysophospholipase L2 (2-acylglycerophosphotidate, n-C14:0) (LPLIPAL2A140), EC 3.1.1.5
   2-tetradecanoyl-sn-glycerol 3-phosphate + H2O -> Glycerol 3-phosphate + 2 H+ + tetradecanoate (n-C14:0)  (cytoplasm)
   Genes: ERR1022289.contigs.RAST.CDS.598

151. Lysophospholipase L2 (2-acylglycerophosphotidate, n-C14:1) (LPLIPAL2A141), EC 3.1.1.5
   2-tetradec-7-enoyl-sn-glycerol 3-phosphate + H2O -> Glycerol 3-phosphate + 2 H+ + tetradecenoate (n-C14:1)  (cytoplasm)
   Genes: ERR1022289.contigs.RAST.CDS.598

152. Lysophospholipase L2 (2-acylglycerophosphotidate, n-C16:0) (LPLIPAL2A160), EC 3.1.1.5
   2-hexadecanoyl-sn-glycerol 3-phosphate + H2O -> Glycerol 3-phosphate + 2 H+ + Hexadecanoate (n-C16:0)  (cytoplasm)
   Genes: ERR1022289.contigs.RAST.CDS.598

153. Lysophospholipase L2 (2-acylglycerophosphotidate, n-C16:1) (LPLIPAL2A161), EC 3.1.1.5
   2-hexadec-9-enoyl-sn-glycerol 3-phosphate + H2O -> Glycerol 3-phosphate + 2 H+ + Hexadecenoate (n-C16:1)  (cytoplasm)
   Genes: ERR1022289.contigs.RAST.CDS.598

154. Lysophospholipase L2 (2-acylglycerophosphotidate, n-C18:0) (LPLIPAL2A180), EC 3.1.1.5
   2-octadecanoyl-sn-glycerol 3-phosphate + H2O -> Glycerol 3-phosphate + 2 H+ + octadecanoate (n-C18:0)  (cytoplasm)
   Genes: ERR1022289.contigs.RAST.CDS.598

155. Lysophospholipase L2 (2-acylglycerophosphotidate, n-C18:1) (LPLIPAL2A181), EC 3.1.1.5
   2-octadec-11-enoyl-sn-glycerol 3-phosphate + H2O -> Glycerol 3-phosphate + 2 H+ + octadecenoate (n-C18:1)  (cytoplasm)
   Genes: ERR1022289.contigs.RAST.CDS.598

156. Lysophospholipase L2 (2-acylglycerophosphoethanolamine, n-C12:0) (LPLIPAL2E120), EC 3.1.1.5
   2-Acyl-sn-glycero-3-phosphoethanolamine (n-C12:0) + H2O -> laurate + sn-Glycero-3-phosphoethanolamine + H+  (cytoplasm)
   Genes: ERR1022289.contigs.RAST.CDS.598

157. Lysophospholipase L2 (2-acylglycerophosphoethanolamine, n-C14:0) (LPLIPAL2E140), EC 3.1.1.5
   2-Acyl-sn-glycero-3-phosphoethanolamine (n-C14:0) + H2O -> sn-Glycero-3-phosphoethanolamine + H+ + tetradecanoate (n-C14:0)  (cytoplasm)
   Genes: ERR1022289.contigs.RAST.CDS.598

158. Lysophospholipase L2 (2-acylglycerophosphoethanolamine, n-C14:1) (LPLIPAL2E141), EC 3.1.1.5
   2-Acyl-sn-glycero-3-phosphoethanolamine (n-C14:1) + H2O -> sn-Glycero-3-phosphoethanolamine + H+ + tetradecenoate (n-C14:1)  (cytoplasm)
   Genes: ERR1022289.contigs.RAST.CDS.598

159. Lysophospholipase L2 (2-acylglycerophosphoethanolamine, n-C16:0) (LPLIPAL2E160), EC 3.1.1.5
   2-Acyl-sn-glycero-3-phosphoethanolamine (n-C16:0) + H2O -> sn-Glycero-3-phosphoethanolamine + H+ + Hexadecanoate (n-C16:0)  (cytoplasm)
   Genes: ERR1022289.contigs.RAST.CDS.598

160. Lysophospholipase L2 (2-acylglycerophosphoethanolamine, n-C16:1) (LPLIPAL2E161), EC 3.1.1.5
   2-Acyl-sn-glycero-3-phosphoethanolamine (n-C16:1) + H2O -> sn-Glycero-3-phosphoethanolamine + H+ + Hexadecenoate (n-C16:1)  (cytoplasm)
   Genes: ERR1022289.contigs.RAST.CDS.598

161. Lysophospholipase L2 (2-acylglycerophosphoethanolamine, n-C18:0) (LPLIPAL2E180), EC 3.1.1.5
   2-Acyl-sn-glycero-3-phosphoethanolamine (n-C18:0) + H2O -> sn-Glycero-3-phosphoethanolamine + H+ + octadecanoate (n-C18:0)  (cytoplasm)
   Genes: ERR1022289.contigs.RAST.CDS.598

162. Lysophospholipase L2 (2-acylglycerophosphoethanolamine, n-C18:1) (LPLIPAL2E181), EC 3.1.1.5
   2-Acyl-sn-glycero-3-phosphoethanolamine (n-C18:1) + H2O -> sn-Glycero-3-phosphoethanolamine + H+ + octadecenoate (n-C18:1)  (cytoplasm)
   Genes: ERR1022289.contigs.RAST.CDS.598

163. Lysophospholipase L2 (2-acylglycerophosphoglycerol, n-C12:0) (LPLIPAL2G120), EC 3.1.1.5
   2-Acyl-sn-glycero-3-phosphoglycerol (n-C12:0) + H2O -> laurate + Glycerophosphoglycerol + H+  (cytoplasm)
   Genes: ERR1022289.contigs.RAST.CDS.598

164. Lysophospholipase L2 (2-acylglycerophosphoglycerol, n-C14:0) (LPLIPAL2G140), EC 3.1.1.5
   2-Acyl-sn-glycero-3-phosphoglycerol (n-C14:0) + H2O -> Glycerophosphoglycerol + H+ + tetradecanoate (n-C14:0)  (cytoplasm)
   Genes: ERR1022289.contigs.RAST.CDS.598

165. Lysophospholipase L2 (2-acylglycerophosphoglycerol, n-C14:1) (LPLIPAL2G141), EC 3.1.1.5
   2-Acyl-sn-glycero-3-phosphoglycerol (n-C14:1) + H2O -> Glycerophosphoglycerol + H+ + tetradecenoate (n-C14:1)  (cytoplasm)
   Genes: ERR1022289.contigs.RAST.CDS.598

166. Lysophospholipase L2 (2-acylglycerophosphoglycerol, n-C16:0) (LPLIPAL2G160), EC 3.1.1.5
   2-Acyl-sn-glycero-3-phosphoglycerol (n-C16:0) + H2O -> Glycerophosphoglycerol + H+ + Hexadecanoate (n-C16:0)  (cytoplasm)
   Genes: ERR1022289.contigs.RAST.CDS.598

167. Lysophospholipase L2 (2-acylglycerophosphoglycerol, n-C16:1) (LPLIPAL2G161), EC 3.1.1.5
   2-Acyl-sn-glycero-3-phosphoglycerol (n-C16:1) + H2O -> Glycerophosphoglycerol + H+ + Hexadecenoate (n-C16:1)  (cytoplasm)
   Genes: ERR1022289.contigs.RAST.CDS.598

168. Lysophospholipase L2 (2-acylglycerophosphoglycerol, n-C18:0) (LPLIPAL2G180), EC 3.1.1.5
   2-Acyl-sn-glycero-3-phosphoglycerol (n-C18:0) + H2O -> Glycerophosphoglycerol + H+ + octadecanoate (n-C18:0)  (cytoplasm)
   Genes: ERR1022289.contigs.RAST.CDS.598

169. Lysophospholipase L2 (2-acylglycerophosphoglycerol, n-C18:1) (LPLIPAL2G181), EC 3.1.1.5
   2-Acyl-sn-glycero-3-phosphoglycerol (n-C18:1) + H2O -> Glycerophosphoglycerol + H+ + octadecenoate (n-C18:1)  (cytoplasm)
   Genes: ERR1022289.contigs.RAST.CDS.598